Organism: Citrus clementina
Source: MapMan bin assignment (PLAZA 5.0)

Genes assigned to this bin (2):
- LOC18047965 (phytolongin Phyl1.1)
- LOC18048325 (phytolongin Phyl2.2)

MapMan bin: Vesicle trafficking > post-Golgi trafficking > target membrane fusion > membrane fusion complexes > non-SNARE-type phytolongin
Identifier: 22.3.5.1.6
Parent bin: Vesicle trafficking > post-Golgi trafficking > target membrane fusion > membrane fusion complexes
